Organism: Pseudoalteromonas luteoviolacea DSM 6061. Proteins placed by automatic annotation (unreviewed entries).

Member: tRNA (guanine(46)-N(7))-methyltransferase (EC 2.1.1.33). Genes: trmB (N475_06670, A0A167CE84)
  guanosine(46) in tRNA + S-adenosyl-L-methionine = N(7)-methylguanosine(46) in tRNA + S-adenosyl-L-homocysteine [RHEA:42708]

Pathway: N(7)-methylguanine-tRNA biosynthesis (trna modification) in Pseudoalteromonas luteoviolacea DSM 6061.
